Path2Models BMID000000141282: Cysteine and methionine metabolism
Organism: Neosartorya fischeri (strain ATCC 1020 / DSM 3700 / FGSC A1164 / NRRL 181)
41 reactions and 32 genes.
The model assigns no subsystems; reactions are grouped by the KEGG pathway of their KEGG reaction, so a group may be only a fragment of its pathway. Arrows are two-way because the pipeline did not curate directions.

reaction | equation | compartment | EC | gene rule | PMID
MNXR1363_i: L-serine hydro-lyase (adding homocysteine; L-cystathionine-forming) | H2O + L-cystathionine dizwitterion ⇌ homocysteine zwitterion + L-serine | intracellular | 4.2.1.22 | NFIA_083350 | -
MNXR1361_i: L-cystathionine L-homocysteine-lyase (deaminating; pyruvate-forming) | H2O + L-cystathionine dizwitterion ⇌ homocysteine zwitterion + NH4(+) + pyruvate | intracellular | 4.4.1.8 | NFIA_029440 | -
MNXR7613_i: 5-Methyltetrahydropteroyltri-L-glutamate:L-homocysteine S-methyltransferase | homocysteine zwitterion + 5-methyltetrahydropteroyltri-L-glutamate(4-) ⇌ tetrahydropteroyltri-L-glutamate(4-) + L-methionine zwitterion | intracellular | 2.1.1.14 | NFIA_108860 or NFIA_040610 | -
MNXR32571_i: R07396 | 4-methylthio-2-oxobutanoate + L-glutamate ⇌ 2-oxoglutarate + L-methionine zwitterion | intracellular | 2.6.1.2, 2.6.1.42, 2.6.1.5, 2.6.1.57, 2.6.1.6, 2.6.1.73 | NFIA_088830 | -
MNXR31786_i: L-cysteate:2-oxoglutarate aminotransferase | 2-oxoglutarate + L-cysteate(1-) ⇌ 3-sulfonatopyruvate(2-) + L-glutamate | intracellular | 2.6.1.1 | NFIA_085130 or NFIA_105660 | -
MNXR54915_i: 3-sulfino-L-alanine:2-oxoglutarate aminotransferase | 2-oxoglutarate + 3-sulfino-L-alanine ⇌ 3-sulfinyl-pyruvate + L-glutamate | intracellular | 2.6.1.-, 2.6.1.1 | NFIA_085130 or NFIA_105660 | -
MNXR30967_i: L-Cysteine:2-oxoglutarate aminotransferase | 2-oxoglutarate + L-cysteine zwitterion ⇌ 3-mercaptopyruvate + L-glutamate | intracellular | 2.6.1.1, 2.6.1.3 | NFIA_085130 or NFIA_105660 | -
MNXR5885_i: 3-Mercaptopyruvate:cyanide sulfurtransferase | pyruvate + trioxidosulfanidosulfate(1-) ⇌ 3-mercaptopyruvate + HSO(3)(-) | intracellular | 2.8.1.2 | NFIA_095410 or NFIA_114070 | -
MNXR1357_i: L-cysteine:2-oxoglutarate aminotransferase | 2-oxoglutarate + L-cysteine zwitterion ⇌ 3-mercaptopyruvate + glutamate(1-) | intracellular | 2.6.1.1 | NFIA_085130 or NFIA_105660 | -
MNXR14935_i: O-acetyl-L-homoserine acetate-lyase (L-homocysteine forming) | H(+) + thioredoxin + trioxidosulfanidosulfate(1-) + O-acetyl-L-homoserine zwitterion ⇌ homocysteine zwitterion + thioredoxin disulfide + acetate + HSO(3)(-) | intracellular | 2.5.1.49 | NFIA_071710 or NFIA_037850 | -
MNXR30965_i: O3-acetyl-L-serine:hydrogen-sulfide 2-amino-2-carboxyethyltransferase | acetate + L-cysteine zwitterion ⇌ O-acetyl-L-serine zwitterion + hydrogen sulfide | intracellular | 2.5.1.47, 2.5.1.49, 2.5.1.65, 4.2.99.8 | NFIA_039930 or NFIA_097960 | -
MNXR32404_i: O4-succinyl-L-homoserine:hydrogen sulfide S-(3-amino-3-carboxypropyl)transferase | O-succinyl-L-homoserinate(1-) + hydrogen sulfide ⇌ homocysteine zwitterion + succinate(2-) | intracellular | 2.5.1.-, 2.5.1.48, 4.2.99.9 | NFIA_071710 | -
MNXR578_i: S-Adenosyl-L-homocysteine hydrolase | S-adenosyl-L-homocysteine + H2O ⇌ homocysteine zwitterion + adenosine | intracellular | 3.3.1.1 | NFIA_015520 | -
MNXR2929_i: S-Adenosyl-L-methionine:L-homocysteine S-methyltransferase | H(+) + S-adenosyl-L-homocysteine + L-methionine zwitterion ⇌ homocysteine zwitterion + S-adenosyl-L-methionine | intracellular | 2.1.1.-, 2.1.1.10 | NFIA_040610 or NFIA_108860 | -
MNXR484_i: S-adenosyl-L-methionine carboxy-lyase [(5-deoxy-5-adenosyl)(3-aminopropyl)methylsulfonium-forming] | H(+) + S-adenosyl-L-methionine ⇌ CO(2) + S-adenosylmethioninaminium | intracellular | 4.1.1.50 | NFIA_038450 | -
MNXR4892_i: S-adenosylmethioninamine:putrescine 3-aminopropyltransferase | H(+) + spermidine(3+) + 5'-S-methyl-5'-thioadenosine ⇌ putrescine + S-adenosylmethioninaminium | intracellular | 2.5.1.16 | NFIA_012010 | -
MNXR4895_i: S-adenosylmethioninamine:spermidine 3-aminopropyltransferase | H(+) + 5'-S-methyl-5'-thioadenosine + spermine(4+) ⇌ spermidine(3+) + S-adenosylmethioninaminium | intracellular | 2.5.1.16, 2.5.1.22 | NFIA_012010 | -
MNXR3487_i: ATP:L-methionine S-adenosyltransferase | H2O + ATP + L-methionine zwitterion ⇌ diphosphate(3-) + S-adenosyl-L-methionine + phosphate | intracellular | 2.5.1.6 | NFIA_015020 | -
MNXR59724_i: S-Adenosyl-L-methionine:DNA (cytosine-5-)-methyltransferase | H(+) + a DNA 5-methylcytosine + S-adenosyl-L-homocysteine ⇌ DNA-Cytosines + S-adenosyl-L-methionine | intracellular | 2.1.1.37 | NFIA_050260 | -
MNXR30666_i: O-acetyl-L-homoserine:hydrogen sulfide S-(3-amino-3-carboxypropyl)transferase | O-acetyl-L-homoserine zwitterion + hydrogen sulfide ⇌ homocysteine zwitterion + acetate | intracellular | 2.5.1.49, 4.2.99.10, 4.2.99.8 | NFIA_037850 or NFIA_071710 | -
MNXR3488_i: O-Acetyl-L-homoserine succinate-lyase (adding cysteine) | H(+) + acetate + L-cystathionine dizwitterion ⇌ L-cysteine zwitterion + O-acetyl-L-homoserine zwitterion | intracellular | 2.5.1.48, 2.5.1.49, 4.2.99.9 | NFIA_071710 | -
MNXR3046_i: Acetyl-CoA:L-homoserine O-acetyltransferase | CoA + O-acetyl-L-homoserine zwitterion ⇌ acetyl-CoA(4-) + L-homoserine zwitterion | intracellular | 2.3.1.31 | NFIA_010080 or NFIA_078680 or met2 [NFIA_080050] | -
MNXR3044_i: L-Homoserine:NAD+ oxidoreductase | H(+) + NADH(2-) + L-aspartate 4-semialdehyde ⇌ L-homoserine zwitterion + NAD(+) | intracellular | 1.1.1.3 | NFIA_065670 | -
MNXR3045_i: L-homoserine:NADP+ oxidoreductase | H(+) + L-aspartate 4-semialdehyde + NADPH ⇌ L-homoserine zwitterion + NADP(+) | intracellular | 1.1.1.3 | NFIA_065670 | -
MNXR832_i: L-Aspartate-4-semialdehyde:NADP+ oxidoreductase (phosphorylating) | H(+) + 4-phosphonato-L-aspartic acid(2-) + NADPH ⇌ L-aspartate 4-semialdehyde + NADP(+) + phosphate | intracellular | 1.2.1.11 | NFIA_070420 | -
MNXR1358_i: L-cystathionine cysteine-lyase (deaminating; 2-oxobutanoate-forming) | H2O + L-cystathionine dizwitterion ⇌ NH4(+) + 2-oxobutanoate + L-cysteine zwitterion | intracellular | 4.4.1.1 | NFIA_097070 | -
MNXR4845_i: O-Succinyl-L-homoserine succinate-lyase (deaminating; 2-oxobutanoate-forming) | H(+) + H2O + O-succinyl-L-homoserinate(1-) ⇌ 2 H(+) + NH4(+) + 2-oxobutanoate + succinate(2-) | intracellular | 2.5.1.48, 4.2.99.9 | NFIA_071710 | -
MNXR1351_i: L-Cystine L-Cysteine-lyase (deaminating) | H2O + L-cystine zwitterion ⇌ NH4(+) + pyruvate + 3-disulfanyl-L-alanine zwitterion | intracellular | 4.4.1.1, 4.4.1.8 | NFIA_029440 or NFIA_097070 | -
MNXR32753_i: L-Cysteine hydrogen-sulfide-lyase (deaminating; pyruvate-forming) | H2O + L-cysteine zwitterion ⇌ H(+) + NH4(+) + pyruvate + hydrogen sulfide | intracellular | 4.1.99.1, 4.4.1.1, 4.4.1.8 | NFIA_029440 or NFIA_097070 | -
MNXR10201_i: L-Methionine:oxygen oxidoreductase (deaminating) | H2O + dioxygen + L-methionine zwitterion ⇌ NH4(+) + hydrogen peroxide + 4-methylthio-2-oxobutanoate | intracellular | 1.4.3.2 | NFIA_088830 | -
MNXR57228_i: 1,2-dihydroxy-5-(methylthio)pent-1-en-3-one:oxygen oxidoreductase (formate-forming) | H(+) + 4-methylthio-2-oxobutanoate + formate ⇌ dioxygen + 1,2-dihydroxy-3-keto-5-methylthiopentene | intracellular | 1.13.11.54 | NFIA_050970 | -
MNXR60401_i: 1,2-dihydroxy-5-(methylthio)pent-1-en-3-one:oxygen oxidoreductase (formate- and CO-forming) | H(+) + dioxygen + 1,2-dihydroxy-3-keto-5-methylthiopentene ⇌ H(+) + 3-(methylthio)propionate + carbon monoxide(1+) + formate | intracellular | 1.13.11.53 | NFIA_050970 | -
MNXR1352_i: L-Cysteine:oxygen oxidoreductase | H(+) + 3-sulfino-L-alanine ⇌ dioxygen + L-cysteine zwitterion | intracellular | 1.13.11.20 | NFIA_019200 or NFIA_072490 | -
MNXR4843_i: O-Succinyl-L-homoserine succinate-lyase (adding cysteine) | H(+) + succinate(2-) + L-cystathionine dizwitterion ⇌ L-cysteine zwitterion + O-succinyl-L-homoserinate(1-) | intracellular | 2.5.1.48, 4.2.99.9 | NFIA_071710 | -
MNXR3495_i: 5-Methyltetrahydrofolate:L-homocysteine S-methyltransferase | L-methionine zwitterion + (6S)-5,6,7,8-tetrahydrofolate ⇌ homocysteine zwitterion + 5-methyltetrahydrofolate(2-) | intracellular | 2.1.1.13, 2.1.1.14 | NFIA_040610 or NFIA_108860 | -
MNXR949_i: Trimethylaminoacetate:L-homosysteine S-methyltransferase | homocysteine zwitterion + betaine ⇌ N,N-dimethylglycine zwitterion + L-methionine zwitterion | intracellular | 2.1.1.5 | NFIA_040610 or NFIA_108860 | -
MNXR3500_i: L-methionine:oxidized-thioredoxin S-oxidoreductase | thioredoxin + L-methionine S-oxide ⇌ thioredoxin disulfide + H2O + L-methionine zwitterion | intracellular | 1.8.4.13, 1.8.4.14, 1.8.4.5 | NFIA_033650 | -
MNXR861_i: ATP:L-aspartate 4-phosphotransferase | ATP + L-aspartate(1-) ⇌ 4-phosphonato-L-aspartic acid(2-) + ADP | intracellular | 2.7.2.4 | NFIA_037460 | -
MNXR3469_i: S-methyl-5-thio-D-ribulose-1-phosphate hydro-lyase | H2O + 5-(methylsulfanyl)-2,3-dioxopentyl phosphate(2-) ⇌ S-methyl-5-thio-D-ribulose 1-phosphate(2-) | intracellular | 4.2.1.109 | mde1 [NFIA_103490] | -
MNXR3650_i: 5-Methylthio-5-deoxy-D-ribose-1-phosphate ketol-isomerase | S-methyl-5-thio-alpha-D-ribose 1-phosphate(2-) ⇌ S-methyl-5-thio-D-ribulose 1-phosphate(2-) | intracellular | 5.3.1.23 | NFIA_110340 | -
MNXR3639_i: S-methyl-5'-thioadenosine:phosphate S-methyl-5-thio-alpha-D-ribosyl-transferase | adenine + S-methyl-5-thio-alpha-D-ribose 1-phosphate(2-) ⇌ 5'-S-methyl-5'-thioadenosine + phosphate | intracellular | 2.4.2.28 | NFIA_054370 | -